A KEGG organism pathway
Organism: Cereibacter sphaeroides KD131 (Prokaryotes > Bacteria > Alphaproteobacteria > Cereibacter)
Projected from a reference pathway through KEGG orthologs, so not all of it need apply to this organism.

Reaction sequence 1
1) GTP => (8S)-3',8-Cyclo-7,8-dihydroguanosine 5'-triphosphate. GTP + S-Adenosyl-L-methionine + Reduced acceptor <=> (8S)-3',8-Cyclo-7,8-dihydroguanosine 5'-triphosphate + 5'-Deoxyadenosine + L-Methionine + Acceptor (R09394, EC 4.1.99.22). Catalysed by GTP 3',8-cyclase: RSKD131_1557, RSKD131_3221.
2) (8S)-3',8-Cyclo-7,8-dihydroguanosine 5'-triphosphate => Precursor Z. (8S)-3',8-Cyclo-7,8-dihydroguanosine 5'-triphosphate + H2O <=> Precursor Z + Diphosphate (R11372, EC 4.6.1.17). Catalysed by cyclic pyranopterin monophosphate synthase: RSKD131_0301.
3) Precursor Z => Molybdopterin. Precursor Z + 2 Thiocarboxy-[sulfur-carrier protein] <=> Molybdopterin + 2 Sulfur-carrier protein (R09395, EC 2.8.1.12). Catalysed by molybdopterin synthase catalytic subunit: RSKD131_2465.
4) Molybdopterin => Adenylated molybdopterin. ATP + Molybdopterin <=> Diphosphate + Adenylated molybdopterin (R09726, EC 2.7.7.75). Catalysed by molybdopterin adenylyltransferase: RSKD131_0129.
5) Adenylated molybdopterin => Molybdoenzyme molybdenum cofactor. Adenylated molybdopterin + Molybdate <=> Molybdoenzyme molybdenum cofactor + AMP + H2O (R09735, EC 2.10.1.1). Catalysed by molybdopterin molybdotransferase: RSKD131_0300, RSKD131_3220.

Reaction sequence 2 (genes listed for only part of it)
1) GTP => Formamidopyrimidine nucleoside triphosphate. GTP + H2O <=> Formamidopyrimidine nucleoside triphosphate (R00428, EC 3.5.4.16). Catalysed by GTP cyclohydrolase IB: RSKD131_0160.
2) Formamidopyrimidine nucleoside triphosphate => 2,5-Diaminopyrimidine nucleoside triphosphate. Formamidopyrimidine nucleoside triphosphate + H2O <=> 2,5-Diaminopyrimidine nucleoside triphosphate + Formate (R05046, EC 3.5.4.16). Catalysed by GTP cyclohydrolase IB: RSKD131_0160.
3) 2,5-Diaminopyrimidine nucleoside triphosphate <=> 2,5-Diamino-6-(5'-triphosphoryl-3',4'-trihydroxy-2'-oxopentyl)-amino-4-oxopyrimidine (R05048, EC 3.5.4.16). Catalysed by GTP cyclohydrolase IB: RSKD131_0160.
4) 2,5-Diamino-6-(5'-triphosphoryl-3',4'-trihydroxy-2'-oxopentyl)-amino-4-oxopyrimidine => 7,8-Dihydroneopterin 3'-triphosphate. 7,8-Dihydroneopterin 3'-triphosphate + H2O <=> 2,5-Diamino-6-(5'-triphosphoryl-3',4'-trihydroxy-2'-oxopentyl)-amino-4-oxopyrimidine (R04639, EC 3.5.4.16). Catalysed by GTP cyclohydrolase IB: RSKD131_0160.
5) 7,8-Dihydroneopterin 3'-triphosphate => Dihydroneopterin phosphate. Reaction R04638. No gene is listed for this step.
6) Dihydroneopterin phosphate => 7,8-Dihydroneopterin. Reaction R04621. No gene is listed for this step.
7) 7,8-Dihydroneopterin => 6-(Hydroxymethyl)-7,8-dihydropterin. 7,8-Dihydroneopterin <=> Glycolaldehyde + 6-(Hydroxymethyl)-7,8-dihydropterin (R03504, EC 4.1.2.25). Catalysed by 7,8-dihydroneopterin aldolase/epimerase/oxygenase: RSKD131_0171.
8) 6-(Hydroxymethyl)-7,8-dihydropterin => 6-Hydroxymethyl-7,8-dihydropterin diphosphate. ATP + 6-(Hydroxymethyl)-7,8-dihydropterin <=> AMP + 6-Hydroxymethyl-7,8-dihydropterin diphosphate (R03503, EC 2.7.6.3). Catalysed by 2-amino-4-hydroxy-6-hydroxymethyldihydropteridine diphosphokinase: RSKD131_3068.
9) From the product of step 7: 6-(Hydroxymethyl)-7,8-dihydropterin => Dihydropteroate. 6-(Hydroxymethyl)-7,8-dihydropterin + 4-Aminobenzoate <=> Dihydropteroate + H2O (R03066, EC 2.5.1.15). Catalysed by dihydropteroate synthase: RSKD131_0172.
10) From the product of step 8: 6-Hydroxymethyl-7,8-dihydropterin diphosphate => Dihydropteroate. 6-Hydroxymethyl-7,8-dihydropterin diphosphate + 4-Aminobenzoate <=> Diphosphate + Dihydropteroate (R03067, EC 2.5.1.15). Catalysed by dihydropteroate synthase: RSKD131_0172.
11) Dihydropteroate => Dihydrofolate. ATP + Dihydropteroate + L-Glutamate <=> ADP + Orthophosphate + Dihydrofolate (R02237, EC 6.3.2.12, 6.3.2.17). Catalysed by dihydrofolate synthase / folylpolyglutamate synthase: RSKD131_2304.
12) Dihydrofolate <=> Tetrahydrofolate. Tetrahydrofolate + NAD+ <=> Dihydrofolate + NADH + H+ (R00936, EC 1.5.1.3). Catalysed by dihydrofolate reductase: RSKD131_1718. Alternatively: Tetrahydrofolate + NADP+ <=> Dihydrofolate + NADPH + H+ (R00939, EC 1.5.1.3). Catalysed by dihydrofolate reductase: RSKD131_1718.

Further reactions
GTP => 2,5-Diamino-6-(5-phospho-D-ribosylamino)pyrimidin-4(3H)-one. GTP + 4 H2O <=> Formate + 2,5-Diamino-6-(5-phospho-D-ribosylamino)pyrimidin-4(3H)-one + 2 Orthophosphate (R00425, EC 3.5.4.25). Catalysed by GTP cyclohydrolase II: RSKD131_2215; 3,4-dihydroxy 2-butanone 4-phosphate synthase / GTP cyclohydrolase II: RSKD131_2117.
7,8-Dihydroneopterin => 7,8-Dihydroxanthopterin. 7,8-Dihydroneopterin + Oxygen <=> 7,8-Dihydroxanthopterin + Formate + Glycolaldehyde (R11037, EC 1.13.11.81). Catalysed by 7,8-dihydroneopterin aldolase/epimerase/oxygenase: RSKD131_0171.
7,8-Dihydroneopterin <=> 7,8-Dihydromonapterin (R11073, EC 5.1.99.8). Catalysed by 7,8-dihydroneopterin aldolase/epimerase/oxygenase: RSKD131_0171.
Dihydrofolate <=> Folate. Dihydrofolate + NAD+ <=> Folate + NADH + H+ (R02235, EC 1.5.1.3). Catalysed by dihydrofolate reductase: RSKD131_1718.
Folate => Tetrahydrofolate. Tetrahydrofolate + 2 NAD+ <=> Folate + 2 NADH + 2 H+ (R00937, EC 1.5.1.3). Catalysed by dihydrofolate reductase: RSKD131_1718.
Tetrahydrofolate <=> THF-L-glutamate. ATP + Tetrahydrofolate + L-Glutamate <=> ADP + Orthophosphate + THF-L-glutamate (R00942, EC 6.3.2.17). Catalysed by dihydrofolate synthase / folylpolyglutamate synthase: RSKD131_2304.
Folate => Tetrahydrofolate. Tetrahydrofolate + 2 NADP+ <=> Folate + 2 NADPH + 2 H+ (R00940, EC 1.5.1.3). Catalysed by dihydrofolate reductase: RSKD131_1718.
Dihydrofolate <=> Folate. Dihydrofolate + NADP+ <=> Folate + NADPH + H+ (R02236, EC 1.5.1.3). Catalysed by dihydrofolate reductase: RSKD131_1718.
4a-Hydroxytetrahydrobiopterin => Dihydrobiopterin. 4a-Hydroxytetrahydrobiopterin <=> Dihydrobiopterin + H2O (R04734, EC 4.2.1.96). Catalysed by 4a-hydroxytetrahydrobiopterin dehydratase: RSKD131_2270.
7,8-Dihydrobiopterin => Tetrahydrobiopterin. Tetrahydrobiopterin + NADP+ <=> 7,8-Dihydrobiopterin + NADPH + H+ (R11765, EC 1.5.1.3). Catalysed by dihydrofolate reductase: RSKD131_1718.
Chorismate => 4-Amino-4-deoxychorismate. Chorismate + L-Glutamine <=> 4-Amino-4-deoxychorismate + L-Glutamate (R01716, EC 2.6.1.85). Catalysed by para-aminobenzoate synthetase component I: RSKD131_2180.
4-Amino-4-deoxychorismate => 4-Aminobenzoate. 4-Amino-4-deoxychorismate <=> 4-Aminobenzoate + Pyruvate (R05553, EC 4.1.3.38). Catalysed by 4-amino-4-deoxychorismate lyase: RSKD131_2179.
THF-polyglutamate <=> THF-polyglutamate. ATP + THF-polyglutamate(n) + L-Glutamate <=> ADP + Orthophosphate + THF-polyglutamate(n+1) (R04241, EC 6.3.2.17). Catalysed by dihydrofolate synthase / folylpolyglutamate synthase: RSKD131_2304.

This pathway is Folate biosynthesis - Cereibacter sphaeroides KD131.
KEGG pathway rsk00790
Class: Metabolism > Metabolism of cofactors and vitamins

Modules complete in this genome
Molybdenum cofactor biosynthesis, GTP => molybdenum cofactor (M00880)
